Pyruvate metabolism in Syntrophomonas wolfei subsp wolfei str Goettingen G311
Subsystem of EMBL GEMs Syntrophomonas wolfei subsp wolfei str Goettingen G311, a genome-scale metabolic model of Syntrophomonas wolfei subsp wolfei str Goettingen G311. It holds 6 reactions and 7 genes.
The model file names no subsystems; reactions are grouped by the subsystem or pathway that their identifiers have in BiGG, VMH, KEGG or MetaCyc, so a group may be only a fragment of its pathway.

1. Acetate kinase (ACKr), EC 2.7.2.15
   Acetate + ATP <=> Acetyl phosphate + ADP  (cytosol)
   Genes: WP_011640194.1

2. Phosphotransacetylase (PTAr), EC 2.3.1.8
   Acetyl-CoA + Phosphate <=> Acetyl phosphate + CoA  (cytosol)
   Genes: WP_011640193.1

3. Sodium transport out via ABC system (NAabcO), EC 3.6.3.15, 3.6.3.7
   ATP [cytosol] + H2O [cytosol] + Sodium [cytosol] => ADP [cytosol] + H+ [cytosol] + Phosphate [cytosol] + Sodium [extracellular space]
   Genes: WP_011641424.1 and WP_011641822.1

4. Oxaloacetate decarboxylase (OAADC), EC 4.1.1.3
   H+ + Oxaloacetate => CO2 + Pyruvate  (cytosol)
   Genes: WP_011639997.1

5. Pyruvate formate lyase (PFL), EC 2.3.1.54
   CoA + Pyruvate => Acetyl-CoA + Formate  (cytosol)
   Genes: WP_011640465.1 or (WP_011640465.1 and WP_011640466.1)

6. Pyruvate synthase (POR5)
   CoA + 2 Flavodoxin semi oxidized + Pyruvate => Acetyl-CoA + CO2 + 2 Flavodoxin reduced + H+  (cytosol)